A KEGG organism pathway
Organism: Microbacterium esteraromaticum (Prokaryotes > Bacteria > Actinomycetota > Microbacterium)
Derived from the reference map by orthology, which does not show that the pathway is active here.

[Reaction sequence 1 (genes listed for only part of it)]
1. GTP => 2,5-Diamino-6-(5-phospho-D-ribosylamino)pyrimidin-4(3H)-one. GTP + 4 H2O <=> Formate + 2,5-Diamino-6-(5-phospho-D-ribosylamino)pyrimidin-4(3H)-one + 2 Orthophosphate (R00425, EC 3.5.4.25). Catalysed by 3,4-dihydroxy 2-butanone 4-phosphate synthase / GTP cyclohydrolase II: ribA (PTQ19_04210).
2. 2,5-Diamino-6-(5-phospho-D-ribosylamino)pyrimidin-4(3H)-one => 5-Amino-6-(5'-phosphoribosylamino)uracil. 2,5-Diamino-6-(5-phospho-D-ribosylamino)pyrimidin-4(3H)-one + H2O <=> 5-Amino-6-(5'-phosphoribosylamino)uracil + Ammonia (R03459, EC 3.5.4.26). Catalysed by diaminohydroxyphosphoribosylaminopyrimidine deaminase / 5-amino-6-(5-phosphoribosylamino)uracil reductase: ribD (PTQ19_04220).
3. 5-Amino-6-(5'-phosphoribosylamino)uracil => 5-Amino-6-(5'-phospho-D-ribitylamino)uracil. 5-Amino-6-(5'-phospho-D-ribitylamino)uracil + NADP+ <=> 5-Amino-6-(5'-phosphoribosylamino)uracil + NADPH + H+ (R03458, EC 1.1.1.193). Catalysed by diaminohydroxyphosphoribosylaminopyrimidine deaminase / 5-amino-6-(5-phosphoribosylamino)uracil reductase: ribD.
4. 5-Amino-6-(5'-phospho-D-ribitylamino)uracil => 5-Amino-6-(1-D-ribitylamino)uracil. Reaction R07280. No gene is listed for this step.
5. New starting compound: D-Ribulose 5-phosphate => L-3,4-Dihydroxybutan-2-one 4-phosphate. D-Ribulose 5-phosphate <=> L-3,4-Dihydroxybutan-2-one 4-phosphate + Formate (R07281, EC 4.1.99.12). Catalysed by 3,4-dihydroxy 2-butanone 4-phosphate synthase / GTP cyclohydrolase II: ribA.
6. 5-Amino-6-(1-D-ribitylamino)uracil + L-3,4-Dihydroxybutan-2-one 4-phosphate => 6,7-Dimethyl-8-(D-ribityl)lumazine. 5-Amino-6-(1-D-ribitylamino)uracil + L-3,4-Dihydroxybutan-2-one 4-phosphate <=> 6,7-Dimethyl-8-(D-ribityl)lumazine + 2 H2O + Orthophosphate (R04457, EC 2.5.1.78). Catalysed by 6,7-dimethyl-8-ribityllumazine synthase: ribH (PTQ19_04205).
7. 6,7-Dimethyl-8-(D-ribityl)lumazine => Riboflavin. 2 6,7-Dimethyl-8-(D-ribityl)lumazine <=> Riboflavin + 5-Amino-6-(1-D-ribitylamino)uracil (R00066, EC 2.5.1.9). Catalysed by riboflavin synthase: PTQ19_04215.
8. Riboflavin => FMN. ATP + Riboflavin <=> ADP + FMN (R00549, EC 2.7.1.26). Catalysed by riboflavin kinase: PTQ19_00650; riboflavin kinase / FMN adenylyltransferase: PTQ19_05840.
9. FMN => FAD. ATP + FMN <=> Diphosphate + FAD (R00161, EC 2.7.7.2). Catalysed by riboflavin kinase / FMN adenylyltransferase: PTQ19_05840.

[Further reactions]
- FMN => Reduced FMN. Reduced FMN + NADP+ <=> FMN + NADPH + H+ (R05706, EC 1.5.1.38). Catalysed by FMN reductase: PTQ19_05960.
- Prenol => Dimethylallyl phosphate. Prenol + ATP <=> Dimethylallyl phosphate + ADP (R12897, EC 2.7.1.-). Catalysed by hydroxyethylthiazole kinase: thiM (PTQ19_09910).

Name of this pathway: Riboflavin metabolism - Microbacterium esteraromaticum
KEGG pathway mest00740
Class: Metabolism > Metabolism of cofactors and vitamins
